# Nicotinate and nicotinamide metabolism - Enterococcus durans
KEGG pathway edu00760
Organism: Enterococcus durans (Prokaryotes > Bacteria > Bacilli > Enterococcus)
Derived from the reference map by orthology, which does not show that the pathway is active here.
Only part of this genome's gene assignments is listed here.
Class: Metabolism > Metabolism of cofactors and vitamins

## NAD biosynthesis, aspartate => quinolinate => NAD (module M00115, partly present)
(1) L-Aspartate => Iminoaspartate. Reaction R00481 or R07410 or R07407.
(2) Iminoaspartate => Quinolinate. Quinolinate + 2 H2O + Orthophosphate <=> Iminoaspartate + Glycerone phosphate (R04292, EC 2.5.1.72). Catalysed by quinolinate synthase: LIU_12075.
(3) Quinolinate => Nicotinate D-ribonucleotide. Nicotinate D-ribonucleotide + Diphosphate + CO2 <=> Quinolinate + 5-Phospho-alpha-D-ribose 1-diphosphate (R03348, EC 2.4.2.19). Catalysed by nicotinate-nucleotide pyrophosphorylase (carboxylating): LIU_12080.
(4) Nicotinate D-ribonucleotide <=> Deamino-NAD+. ATP + Nicotinate D-ribonucleotide <=> Diphosphate + Deamino-NAD+ (R03005, EC 2.7.7.18). Catalysed by nicotinate-nucleotide adenylyltransferase: nadD (LIU_05830).
(5) Deamino-NAD+ => NAD+. ATP + Deamino-NAD+ + Ammonia <=> AMP + Diphosphate + NAD+ (R00189, EC 6.3.1.5). Catalysed by NAD+ synthase: LIU_12550.

## Further reactions
Succinate semialdehyde => Succinate. Succinate semialdehyde + NAD+ + H2O <=> Succinate + NADH + H+ (R00713, EC 1.2.1.16). Catalysed by succinate-semialdehyde dehydrogenase / glutarate-semialdehyde dehydrogenase: gabD (LIU_02910).
Succinate semialdehyde => Succinate. Succinate semialdehyde + NADP+ + H2O <=> Succinate + NADPH + H+ (R00714, EC 1.2.1.16, 1.2.1.79). Catalysed by succinate-semialdehyde dehydrogenase / glutarate-semialdehyde dehydrogenase: gabD.
Nicotinate D-ribonucleotide <=> Nicotinate. Nicotinate D-ribonucleotide + Diphosphate + ADP + Orthophosphate <=> Nicotinate + 5-Phospho-alpha-D-ribose 1-diphosphate + ATP + H2O + H+ (R01724, EC 6.3.4.21). Catalysed by nicotinate phosphoribosyltransferase: LIU_12555.
Nicotinate D-ribonucleoside <=> Nicotinate. Nicotinate D-ribonucleoside + Orthophosphate <=> Nicotinate + alpha-D-Ribose 1-phosphate + H+ (R02295, EC 2.4.2.1). Catalysed by purine-nucleoside phosphorylase: LIU_01105; purine-nucleoside phosphorylase: LIU_01100.
Nicotinamide D-ribonucleotide <=> NAD+. ATP + Nicotinamide D-ribonucleotide <=> Diphosphate + NAD+ (R00137, EC 2.7.7.18). Catalysed by nicotinate-nucleotide adenylyltransferase: nadD.
NAD+ => NADP+. ATP + NAD+ <=> ADP + NADP+ (R00104, EC 2.7.1.23). Catalysed by NAD+ kinase: LIU_12870.
NAD+ => Nicotinamide. NAD+ + Histone N6-acetyl-L-lysine + H2O <=> Nicotinamide + Histone-L-lysine + O-Acetyl-ADP-ribose + H+ (R10633, EC 2.3.1.286). Catalysed by NAD-dependent protein deacetylase/lipoamidase: LIU_00500.
NAD+ => Nicotinamide. NAD+ + Protein N6-acetyl-L-lysine + H2O <=> Nicotinamide + Protein lysine + O-Acetyl-ADP-ribose + H+ (R10634, EC 2.3.1.286). Catalysed by NAD-dependent protein deacetylase/lipoamidase: LIU_00500.
Nicotinamide-beta-riboside <=> Nicotinamide. Nicotinamide-beta-riboside + Orthophosphate <=> Nicotinamide + alpha-D-Ribose 1-phosphate (R02294, EC 2.4.2.1). Catalysed by purine-nucleoside phosphorylase: LIU_01105; purine-nucleoside phosphorylase: LIU_01100.
